Organism: Equus caballus

Receptors in cell-cell communication lists:
- ADGRG6: listed by ConnectomeDB2025; inferred from the human pair; PMID 25118328
- CD47: listed by ConnectomeDB2025; inferred from the human pair; PMID 10493512
- DDR1: listed by ConnectomeDB2025; inferred from the human pair; PMID 9659900
- DDR2: listed by ConnectomeDB2025; inferred from the human pair; PMID 9659900
- ITGA2: listed by ConnectomeDB2025; inferred from the human pair; PMID 10381815, 12123670
- ITGA5: listed by ConnectomeDB2025; inferred from the human pair; PMID 12682293
- ITGAV: listed by ConnectomeDB2025; inferred from the human pair; PMID 12842087, 14610079
- ITGB1: listed by ConnectomeDB2025; inferred from the human pair; PMID 10381815, 12682293
- ITGB3: listed by ConnectomeDB2025; inferred from the human pair; PMID 10493512, 14610079
- ITGB5: listed by ConnectomeDB2025; inferred from the human pair; PMID 14610079

Ligand: COL4A3